# Ubiquinone and other terpenoid-quinone biosynthesis - Rhodococcus erythropolis CCM2595
KEGG pathway rey00130
Organism: Rhodococcus erythropolis CCM2595 (Prokaryotes > Bacteria > Actinomycetota > Rhodococcus)
Projected from a reference pathway through KEGG orthologs, so not all of it need apply to this organism.
Class: Metabolism > Metabolism of cofactors and vitamins

Ubiquinone (UQ), also called coenzyme Q, and plastoquinone (PQ) are electron carriers in oxidative phosphorylation and photosynthesis, respectively. The quinoid nucleus of ubiquinone is derived from the shikimate pathway; 4-hydroxybenzoate is directly formed from chorismate in bacteria, while it can be formed from either chorismate or tyrosine in yeast. The following biosynthesis of terpenoid moiety involves reactions of prenylation, decarboxylation, and three hydroxylations alternating with three methylations. The order of these reactions are somewhat different between bacteria and yeast. Phylloquinone (vitamin K1), menaquinone (vitamin K2), and tocopherol (vitamin E) are fat-soluble vitamins. Phylloquinone is a compound present in all photosynthetic plants serving as a cofactor for photosystem I-mediated electron transport. Menaquinone is an obligatory component of the electron-transfer pathway in bacteria.

[Menaquinone biosynthesis, chorismate (+ polyprenyl-PP) => menaquinol (module M00116, partly present)]
(1) Chorismate <=> Isochorismate (R01717, EC 5.4.4.2). Catalysed by isochorismate synthase: O5Y_12365, O5Y_05050.
(2) Isochorismate => 2-Succinyl-5-enolpyruvyl-6-hydroxy-3-cyclohexene-1-carboxylate. Isochorismate + 2-Oxoglutarate <=> 2-Succinyl-5-enolpyruvyl-6-hydroxy-3-cyclohexene-1-carboxylate + CO2 (R08165, EC 2.2.1.9). Catalysed by 2-succinyl-5-enolpyruvyl-6-hydroxy-3-cyclohexene-1-carboxylate synthase: O5Y_08140.
(3) 2-Succinyl-5-enolpyruvyl-6-hydroxy-3-cyclohexene-1-carboxylate => (1R,6R)-6-Hydroxy-2-succinylcyclohexa-2,4-diene-1-carboxylate. Reaction R08166. No gene is listed for this step.
(4) (1R,6R)-6-Hydroxy-2-succinylcyclohexa-2,4-diene-1-carboxylate => 2-Succinylbenzoate. 2-Succinylbenzoate + H2O <=> (1R,6R)-6-Hydroxy-2-succinylcyclohexa-2,4-diene-1-carboxylate (R04031, EC 4.2.1.113). Catalysed by o-succinylbenzoate synthase: O5Y_24870, O5Y_04480, O5Y_08120, O5Y_23680.
(5) 2-Succinylbenzoate => 2-Succinylbenzoyl-CoA. ATP + 2-Succinylbenzoate + CoA <=> AMP + Diphosphate + 2-Succinylbenzoyl-CoA (R04030, EC 6.2.1.26). Catalysed by o-succinylbenzoate---CoA ligase: O5Y_08055.
(6) 2-Succinylbenzoyl-CoA <=> 1,4-Dihydroxy-2-naphthoyl-CoA. 2-Succinylbenzoyl-CoA <=> 1,4-Dihydroxy-2-naphthoyl-CoA + H2O (R07263, EC 4.1.3.36). Catalysed by naphthoate synthase: O5Y_08110.
(7) 1,4-Dihydroxy-2-naphthoyl-CoA => 1,4-Dihydroxy-2-naphthoate. 1,4-Dihydroxy-2-naphthoyl-CoA + H2O <=> 1,4-Dihydroxy-2-naphthoate + CoA (R07262, EC 3.1.2.28). Catalysed by 1,4-dihydroxy-2-naphthoyl-CoA hydrolase: O5Y_14270.
(8) 1,4-Dihydroxy-2-naphthoate + all-trans-Polyprenyl diphosphate => Demethylmenaquinol. all-trans-Polyprenyl diphosphate + 1,4-Dihydroxy-2-naphthoate <=> Demethylmenaquinol + Diphosphate + CO2 (R10757, EC 2.5.1.74). Catalysed by 1,4-dihydroxy-2-naphthoate polyprenyltransferase: O5Y_08030.
(9) Demethylmenaquinol => Menaquinol. Demethylmenaquinol + S-Adenosyl-L-methionine <=> Menaquinol + S-Adenosyl-L-homocysteine (R09736, EC 2.1.1.163). Catalysed by demethylmenaquinone methyltransferase / 2-methoxy-6-polyprenyl-1,4-benzoquinol methylase: ubiE (O5Y_08155).

[Further reactions]
- 2,3-Dimethyl-5-phytylquinol <=> gamma-Tocopherol (R07502, EC 5.5.1.24). Catalysed by tocopherol cyclase: O5Y_07695.
- 2-Methyl-6-phytylquinol <=> delta-Tocopherol (R07503, EC 5.5.1.24). Catalysed by tocopherol cyclase: O5Y_07695.
- 6-Geranylgeranyl-2,3-dimethylbenzene-1,4-diol => gamma-Tocotrienol. gamma-Tocotrienol <=> 6-Geranylgeranyl-2,3-dimethylbenzene-1,4-diol (R10624, EC 5.5.1.24). Catalysed by tocopherol cyclase: O5Y_07695.
- 6-Geranylgeranyl-2-methylbenzene-1,4-diol => delta-Tocotrienol. delta-Tocotrienol <=> 6-Geranylgeranyl-2-methylbenzene-1,4-diol (R10623, EC 5.5.1.24). Catalysed by tocopherol cyclase: O5Y_07695.
- 2-Methoxy-6-all-trans-polyprenyl-1,4-benzoquinol => 5-Methoxy-2-methyl-3-(all-trans-polyprenyl)benzene-1,4-diol. S-Adenosyl-L-methionine + 2-Methoxy-6-all-trans-polyprenyl-1,4-benzoquinol <=> S-Adenosyl-L-homocysteine + 5-Methoxy-2-methyl-3-(all-trans-polyprenyl)benzene-1,4-diol (R09737, EC 2.1.1.201). Catalysed by demethylmenaquinone methyltransferase / 2-methoxy-6-polyprenyl-1,4-benzoquinol methylase: ubiE.
- Phylloquinone => Phylloquinol. Phylloquinone + NADH + H+ <=> Phylloquinol + NAD+ (R03816, EC 1.6.5.2). Catalysed by NAD(P)H dehydrogenase (quinone): O5Y_09420; NAD(P)H dehydrogenase (quinone): O5Y_07325, O5Y_27210, O5Y_28260, O5Y_20910.
- Menaquinone => Menaquinol. Menaquinone + H+ + NADH <=> Menaquinol + NAD+ (R02964, EC 1.6.5.2). Catalysed by NAD(P)H dehydrogenase (quinone): O5Y_09420; NAD(P)H dehydrogenase (quinone): O5Y_07325, O5Y_27210, O5Y_28260, O5Y_20910.
- 3-(4-Hydroxyphenyl)pyruvate => Homogentisate. 3-(4-Hydroxyphenyl)pyruvate + Oxygen <=> Homogentisate + CO2 (R02521, EC 1.13.11.27). Catalysed by 4-hydroxyphenylpyruvate dioxygenase: O5Y_23970.
- 2-Polyprenyl-6-methoxy-1,4-benzoquinone + S-Adenosyl-L-methionine <=> 2-Polyprenyl-3-methyl-6-methoxy-1,4-benzoquinone + S-Adenosyl-L-homocysteine (R08774). Catalysed by demethylmenaquinone methyltransferase / 2-methoxy-6-polyprenyl-1,4-benzoquinol methylase: ubiE.

[Compounds on the reference map, across all species]
L-Tyrosine; 4-Hydroxybenzoate; p-Coumaroyl-CoA; Chorismate; Geranyl diphosphate; Geranylgeranyl diphosphate; Ubiquinol; trans-Cinnamate; Homogentisate; 4-Coumarate; Menaquinone; Isochorismate; 3-(4-Hydroxyphenyl)pyruvate; Phylloquinone; alpha-Tocopherol; gamma-Tocopherol; 2-Succinylbenzoate; 4-Hydroxybenzoyl-CoA; 2-Succinylbenzoyl-CoA; Phylloquinol; 1,4-Dihydroxy-2-naphthoate; (R)-3-(4-Hydroxyphenyl)lactate; 4-(beta-D-Glucosyloxy)benzoate; all-trans-Nonaprenyl diphosphate; Phytyl diphosphate; 2-Polyprenylphenol; (1R,6R)-6-Hydroxy-2-succinylcyclohexa-2,4-diene-1-carboxylate; Menaquinol; all-trans-Polyprenyl diphosphate; 4-Hydroxy-3-polyprenylbenzoate; Vitamin K1 epoxide; Spirodilactone; Geranylhydroquinone; 2-Phytyl-1,4-naphthoquinone; delta-Tocopherol; beta-Tocopherol; alpha-Tocotrienol; beta-Tocotrienol; gamma-Tocotrienol; delta-Tocotrienol; 1,4-Dihydroxy-2-naphthoyl-CoA; 2-Methyl-6-phytylquinol; 2,3-Dimethyl-5-phytylquinol; 2-Succinyl-5-enolpyruvyl-6-hydroxy-3-cyclohexene-1-carboxylate; Plastoquinol-9; Futalosine; Dehypoxanthine futalosine; Cyclic dehypoxanthine futalosine; 1,4-Dihydroxy-6-naphthoate; Shikonin; 2-Polyprenyl-6-hydroxyphenol; 2-Polyprenyl-6-methoxyphenol; 3,4-Dihydroxy-5-polyprenylbenzoate; 3-Methoxy-4-hydroxy-5-polyprenylbenzoate; 2-Methyl-6-solanyl-1,4-benzoquinol; Geranyl-hydroxybenzoate; 3''-Hydroxy-geranylhydroquinone; Deoxyshikonin; Dihydroechinofuran; Dihydroshikonofuran; Demethylmenaquinol; 2-Methoxy-6-all-trans-polyprenyl-1,4-benzoquinol; 5-Methoxy-2-methyl-3-(all-trans-polyprenyl)benzene-1,4-diol; 2,3-Epoxymenaquinone; 6-Geranylgeranyl-2-methylbenzene-1,4-diol; 6-Geranylgeranyl-2,3-dimethylbenzene-1,4-diol; 3-[(1-Carboxyvinyl)oxy]benzoate; 6-Amino-6-deoxyfutalosine; Demethylphylloquinol; 3-Demethylubiquinol; 2-Carboxy-1,4-naphthoquinone

[Related pathways]
- Oxidative phosphorylation; Phenylalanine, tyrosine and tryptophan biosynthesis; Terpenoid backbone biosynthesis
